Organism: Ceraceosorus bombacis. Proteins placed by automatic annotation (unreviewed entries).

Sub-pathway: D-glyceraldehyde 3-phosphate and acetaldehyde from 2-deoxy-alpha-D-ribose 1-phosphate
Step 2 of 2: deoxyribose-phosphate aldolase (EC 4.1.2.4). Genes: A0A0P1BKJ9
  2-deoxy-D-ribose 5-phosphate = D-glyceraldehyde 3-phosphate + acetaldehyde [RHEA:12821]

Pathway: 2-deoxy-D-ribose 1-phosphate degradation (carbohydrate degradation) in Ceraceosorus bombacis.
